Carbapenem biosynthesis - Erythrobacter mangrovi
KEGG pathway emv00332
Organism: Erythrobacter mangrovi (Prokaryotes > Bacteria > Alphaproteobacteria > Erythrobacter)
Derived from the reference map by orthology, which does not show that the pathway is active here.
Only part of this genome's gene assignments is listed here.
Class: Metabolism > Biosynthesis of other secondary metabolites

Carbapenems are broad-spectrum beta-lactam antibiotics, which are often considered as the antibiotics of last resort. A naturally occurring carbapenem, thienamycin, was first discovered in Streptomyces cattleya. This diagram shows how a simple carbapenem, carbapenem-3-carboxylate, is synthesized from malonyl-CoA and pyrroline-5-carboxylate. For structurally complex carbapenems, such as thienamycin, olivanic acid, epi-thienamycin and carbapenems of the OA-6129 group, uncertainty remains about the mechanism and timing for the inversion of the C-5 carbapenam bridgehead, the desaturation of the C-2/C-3 bond and the attachment of the C-2 and C-6 side chains.

## Reactions
* L-Glutamate => L-Glutamyl 5-phosphate. ATP + L-Glutamate <=> ADP + L-Glutamyl 5-phosphate (R00239, EC 2.7.2.11). Catalysed by glutamate 5-kinase: HQR01_01275, proB (HQR01_10525).
* L-Glutamyl 5-phosphate => L-Glutamate 5-semialdehyde. L-Glutamate 5-semialdehyde + Orthophosphate + NADP+ <=> L-Glutamyl 5-phosphate + NADPH + H+ (R03313, EC 1.2.1.41). Catalysed by glutamate-5-semialdehyde dehydrogenase: HQR01_10535.
